Organism: Stachybotrys chlorohalonatus IBT 40285. Proteins placed by automatic annotation (unreviewed entries).

Sub-pathway: L-glutamate 5-semialdehyde from L-glutamate
Step 2 of 2: glutamate-5-semialdehyde dehydrogenase (EC 1.2.1.41). Genes: S40285_01261 (A0A084QQX9)
  L-glutamate 5-semialdehyde + phosphate + NADP(+) = L-glutamyl 5-phosphate + NADPH + H(+) [RHEA:19541]

Sub-pathway: L-glutamate 5-semialdehyde from L-ornithine
Step 1 of 1: ornithine aminotransferase (EC 2.6.1.13). Genes: S40285_00148 (A0A084QU49)
  a 2-oxocarboxylate + L-ornithine = L-glutamate 5-semialdehyde + an L-alpha-amino acid [RHEA:13877]

Sub-pathway: L-proline from L-glutamate 5-semialdehyde
Step 1 of 1: pyrroline-5-carboxylate reductase (EC 1.5.1.2). Genes: S40285_07324 (A0A084Q8E0)
  L-proline + NADP(+) = (S)-1-pyrroline-5-carboxylate + NADPH + 2 H(+) [RHEA:14109]

Pathway: L-proline biosynthesis (amino-acid biosynthesis) in Stachybotrys chlorohalonatus IBT 40285.
